# Ether lipid metabolism - Butyricimonas virosa
KEGG pathway bvir00565
Organism: Butyricimonas virosa (Prokaryotes > Bacteria > Bacteroidota > Butyricimonas)
Genes are placed on KEGG's reference pathway by orthology. The organism may not use every step.
Class: Metabolism > Lipid metabolism

Reactions
* O-1-Alk-1-enyl-2-acyl-sn-glycero-3-phosphoethanolamine => 1-(1-Alkenyl)-sn-glycero-3-phosphoethanolamine. O-1-Alk-1-enyl-2-acyl-sn-glycero-3-phosphoethanolamine + H2O <=> 1-(1-Alkenyl)-sn-glycero-3-phosphoethanolamine + Carboxylate (R07379, EC 3.1.1.4). Catalysed by phospholipase A1/A2: I6J59_16495.
* 1-Radyl-2-acyl-sn-glycero-3-phosphocholine => 1-Organyl-2-lyso-sn-glycero-3-phosphocholine. 1-Radyl-2-acyl-sn-glycero-3-phosphocholine + H2O <=> 1-Organyl-2-lyso-sn-glycero-3-phosphocholine + Carboxylate (R07387, EC 3.1.1.4). Catalysed by phospholipase A1/A2: I6J59_16495.
